Path2Models BMID000000142009: Synthesis and degradation of ketone bodies
Organism: Aeropyrum pernix (strain ATCC 700893 / DSM 11879 / JCM 9820 / NBRC 100138 / K1)
2 reactions and 5 genes.
The model assigns no subsystems; reactions are grouped by the KEGG pathway of their KEGG reaction, so a group may be only a fragment of its pathway. Arrows are two-way because the pipeline did not curate directions.

reaction | equation | compartment | EC | gene rule | PMID
acetyl-CoA:acetoacetyl-CoA C-acetyltransferase (thioester-hydrolysing, carboxymethyl-forming) | H(+) + CoA + (3S)-3-hydroxy-3-methylglutaryl-CoA(5-) ⇌ acetoacetyl-CoA(4-) + H2O + acetyl-CoA(4-) | intracellular | 2.3.3.10, 4.1.3.5 | APE_1873_1 | -
Acetyl-CoA:acetyl-CoA C-acetyltransferase | CoA + acetoacetyl-CoA(4-) ⇌ 2 acetyl-CoA(4-) | intracellular | 2.3.1.16, 2.3.1.9 | APE_0929_1 or APE_RS07075 [APE_2108] or APE_2382_1 or APE_RS08010 [APE_2384] | -

Genes: APE_0929_1, APE_RS07075, APE_2382_1, APE_RS08010, APE_1873_1